One subsystem of EMBL GEMs Desulfobacterium autotrophicum HRM2, a genome-scale metabolic model of Desulfobacterium autotrophicum HRM2: 3 reactions and 1 gene.
The model file names no subsystems; reactions are grouped by the subsystem or pathway that their identifiers have in BiGG, VMH, KEGG or MetaCyc, so a group may be only a fragment of its pathway.

- Acetyl-CoA + H2O + 2,3,4,5-Tetrahydrodipicolinate → Coenzyme A + N-Acetyl-L-2-amino-6-oxopimelate in the cytosol. L-2,3,4,5-tetrahydrodipicolinate N2-acetyltransferase (EC 2.3.1.89), encoded by WP_083776570.1.
- L-Glutamate + N-Acetyl-L-2-amino-6-oxopimelate ⇌ 2-Oxoglutarate + N6-Acetyl-LL-2,6-diaminoheptanedioate in the cytosol. E N-acetyl-L,L-diaminopimelate aminotransferase (EC 2.6.1.-), no gene assigned.
- H2O + N6-Acetyl-LL-2,6-diaminoheptanedioate ⇌ LL-2,6-Diaminoheptanedioate + Acetate in the cytosol. N-acetyl-L,L-diaminopimelate deacetylase (EC 3.5.1.47), no gene assigned.

Subsystem: Lysine biosynthesis